Cutin, suberine and wax biosynthesis - Paucibacter sp. KCTC 42545
KEGG pathway pkt00073
Organism: Paucibacter sp. KCTC 42545 (Prokaryotes > Bacteria > Betaproteobacteria > Roseateles)
The steps and any description are KEGG's general ones. This genome's genes are matched to them by orthology.
Only part of this genome's gene assignments is listed here.
Class: Metabolism > Lipid metabolism

Reactions
- Long-chain acyl-CoA + Primary alcohol => Wax ester. Long-chain acyl-CoA + Long-chain alcohol <=> CoA + Wax ester (R13459, EC 2.3.1.75). Catalysed by wax synthase / diacylglycerol O-acyltransferase: AT984_01460, AT984_21070.
- Long-chain acyl-CoA => Long-chain alcohol. Long-chain acyl-CoA + 2 NADPH + 2 H+ <=> Long-chain alcohol + 2 NADP+ + CoA (R10104, EC 1.2.1.84). Catalysed by alcohol-forming fatty acyl-CoA reductase: AT984_14050.
